Secondary metabolism > terpenoids > carotenoid biosynthesis > xanthophylls > carotenoid hydroxylase activities > carotenoid beta-ring hydroxylase (BCH)
Brassica rapa, MapMan bin assignment (PLAZA 5.0)

Identifier: 9.1.6.2.1.1
Parent bin: Secondary metabolism > terpenoids > carotenoid biosynthesis > xanthophylls > carotenoid hydroxylase activities

Genes assigned to this bin (3):
- BraA03t14691Z
- BraA10t43096Z
- BraA01t01651Z
